Organism: Xanthomonas graminis pv. arrhenatheri LMG 727. Proteins placed by automatic annotation (unreviewed entries).

Sub-pathway: 3-deoxy-D-manno-octulosonate from D-ribulose 5-phosphate
Step 2 of 3: 3-deoxy-8-phosphooctulonate synthase (EC 2.5.1.55). Genes: kdsA (XTALMG727_3128, A0A0K2ZXT6)
  D-arabinose 5-phosphate + phosphoenolpyruvate + H2O = 3-deoxy-alpha-D-manno-2-octulosonate-8-phosphate + phosphate [RHEA:14053]

Pathway: 3-deoxy-D-manno-octulosonate biosynthesis (carbohydrate biosynthesis) in Xanthomonas graminis pv. arrhenatheri LMG 727.
